# RNA biosynthesis > transcriptional activation > Alfin-like transcription factor

Organism: Ostreococcus lucimarinus
Source: MapMan bin assignment (Mercator4 X4, Ensembl Plants 39)

Genes assigned to this bin (1):
- OSTLU_29338 (hypothetical protein)

Identifier: 15.7.8
Parent bin: RNA biosynthesis > transcriptional activation
